Oxidative phosphorylation in Chengkuizengella marina

Class: Energy metabolism. Proteins placed by automatic annotation (unreviewed entries).

Member: cytochrome-c oxidase (EC 7.1.1.9). Genes: ctaD (ERL59_13965, A0A6N9Q5R4)
  4 Fe(II)-[cytochrome c] + O2 + 8 H(+)(in) = 4 Fe(III)-[cytochrome c] + 2 H2O + 4 H(+)(out) [RHEA:11436]
